Purine metabolism - Enterobacter kobei ENHKU01
KEGG pathway eno00230
Organism: Enterobacter kobei ENHKU01 (Prokaryotes > Bacteria > Enterobacteria > Enterobacter)
The steps and any description are KEGG's general ones. This genome's genes are matched to them by orthology.
Class: Metabolism > Nucleotide metabolism

De novo purine biosynthesis, PRPP + glutamine => IMP (module M00048, complete in this genome)
1. 5-Phospho-alpha-D-ribose 1-diphosphate + L-Glutamine => 5-Phosphoribosylamine. 5-Phosphoribosylamine + Diphosphate + L-Glutamate <=> L-Glutamine + 5-Phospho-alpha-D-ribose 1-diphosphate + H2O (R01072, EC 2.4.2.14). Catalysed by amidophosphoribosyltransferase: ECENHK_15640.
2. 5-Phosphoribosylamine => 5'-Phosphoribosylglycinamide. ATP + 5-Phosphoribosylamine + Glycine <=> ADP + Orthophosphate + 5'-Phosphoribosylglycinamide (R04144, EC 6.3.4.13). Catalysed by phosphoribosylamine---glycine ligase: ECENHK_01255.
3. 5'-Phosphoribosylglycinamide => 5'-Phosphoribosyl-N-formylglycinamide. 10-Formyltetrahydrofolate + 5'-Phosphoribosylglycinamide <=> Tetrahydrofolate + 5'-Phosphoribosyl-N-formylglycinamide (R04325, EC 2.1.2.2). Catalysed by phosphoribosylglycinamide formyltransferase 1: purN (ECENHK_16265). Alternatively: Formate + ATP + 5'-Phosphoribosylglycinamide <=> ADP + Orthophosphate + 5'-Phosphoribosyl-N-formylglycinamide (R06974, EC 6.3.1.21). Catalysed by phosphoribosylglycinamide formyltransferase 2: purT (ECENHK_13620).
4. 5'-Phosphoribosyl-N-formylglycinamide => 2-(Formamido)-N1-(5'-phosphoribosyl)acetamidine. ATP + 5'-Phosphoribosyl-N-formylglycinamide + L-Glutamine + H2O <=> ADP + Orthophosphate + 2-(Formamido)-N1-(5'-phosphoribosyl)acetamidine + L-Glutamate (R04463, EC 6.3.5.3). Catalysed by phosphoribosylformylglycinamidine synthase: ECENHK_16620.
5. 2-(Formamido)-N1-(5'-phosphoribosyl)acetamidine => Aminoimidazole ribotide. ATP + 2-(Formamido)-N1-(5'-phosphoribosyl)acetamidine <=> ADP + Orthophosphate + Aminoimidazole ribotide (R04208, EC 6.3.3.1). Catalysed by phosphoribosylformylglycinamidine cyclo-ligase: ECENHK_16260.
6. Aminoimidazole ribotide => 5-Carboxyamino-1-(5-phospho-D-ribosyl)imidazole. ATP + Aminoimidazole ribotide + HCO3- <=> ADP + Orthophosphate + 5-Carboxyamino-1-(5-phospho-D-ribosyl)imidazole (R07404, EC 6.3.4.18). Catalysed by 5-(carboxyamino)imidazole ribonucleotide synthase: ECENHK_05480.
7. 5-Carboxyamino-1-(5-phospho-D-ribosyl)imidazole <=> 1-(5-Phospho-D-ribosyl)-5-amino-4-imidazolecarboxylate (R07405, EC 5.4.99.18). Catalysed by 5-(carboxyamino)imidazole ribonucleotide mutase: purE (ECENHK_05485).
8. 1-(5-Phospho-D-ribosyl)-5-amino-4-imidazolecarboxylate <=> 1-(5'-Phosphoribosyl)-5-amino-4-(N-succinocarboxamide)-imidazole. ATP + 1-(5-Phospho-D-ribosyl)-5-amino-4-imidazolecarboxylate + L-Aspartate <=> ADP + Orthophosphate + 1-(5'-Phosphoribosyl)-5-amino-4-(N-succinocarboxamide)-imidazole (R04591, EC 6.3.2.6). Catalysed by phosphoribosylaminoimidazole-succinocarboxamide synthase: ECENHK_16175.
9. 1-(5'-Phosphoribosyl)-5-amino-4-(N-succinocarboxamide)-imidazole <=> 1-(5'-Phosphoribosyl)-5-amino-4-imidazolecarboxamide. 1-(5'-Phosphoribosyl)-5-amino-4-(N-succinocarboxamide)-imidazole <=> Fumarate + 1-(5'-Phosphoribosyl)-5-amino-4-imidazolecarboxamide (R04559, EC 4.3.2.2). Catalysed by adenylosuccinate lyase: ECENHK_08770.
10. 1-(5'-Phosphoribosyl)-5-amino-4-imidazolecarboxamide => 1-(5'-Phosphoribosyl)-5-formamido-4-imidazolecarboxamide. 10-Formyltetrahydrofolate + 1-(5'-Phosphoribosyl)-5-amino-4-imidazolecarboxamide <=> Tetrahydrofolate + 1-(5'-Phosphoribosyl)-5-formamido-4-imidazolecarboxamide (R04560, EC 2.1.2.3). Catalysed by phosphoribosylaminoimidazolecarboxamide formyltransferase / IMP cyclohydrolase: purH (ECENHK_01260).
11. 1-(5'-Phosphoribosyl)-5-formamido-4-imidazolecarboxamide <=> IMP. IMP + H2O <=> 1-(5'-Phosphoribosyl)-5-formamido-4-imidazolecarboxamide (R01127, EC 3.5.4.10). Catalysed by phosphoribosylaminoimidazolecarboxamide formyltransferase / IMP cyclohydrolase: purH.

Guanine ribonucleotide biosynthesis, IMP => GDP,GTP (module M00050, complete in this genome)
1. IMP => Xanthosine 5'-phosphate. IMP + NAD+ + H2O <=> Xanthosine 5'-phosphate + NADH + H+ (R01130, EC 1.1.1.205). Catalysed by IMP dehydrogenase: ECENHK_16375.
2. Xanthosine 5'-phosphate => GMP. ATP + Xanthosine 5'-phosphate + Ammonia <=> AMP + Diphosphate + GMP (R01230, EC 6.3.5.2). Catalysed by GMP synthase (glutamine-hydrolysing): guaA (ECENHK_16370). Alternatively: ATP + Xanthosine 5'-phosphate + L-Glutamine + H2O <=> AMP + Diphosphate + GMP + L-Glutamate (R01231, EC 6.3.5.2). Catalysed by GMP synthase (glutamine-hydrolysing): guaA.
3. GMP <=> GDP. ATP + GMP <=> ADP + GDP (R00332, EC 2.7.4.8). Catalysed by guanylate kinase: gmk (ECENHK_00645).
4. GDP <=> GTP. ATP + GDP <=> ADP + GTP (R00330, EC 2.7.4.6). Catalysed by nucleoside-diphosphate kinase: ndk (ECENHK_16445).

Adenine ribonucleotide biosynthesis, IMP => ADP,ATP (module M00049, complete in this genome)
1. IMP => N6-(1,2-Dicarboxyethyl)-AMP. GTP + IMP + L-Aspartate <=> GDP + Orthophosphate + N6-(1,2-Dicarboxyethyl)-AMP (R01135, EC 6.3.4.4). Catalysed by adenylosuccinate synthase: ECENHK_02095.
2. N6-(1,2-Dicarboxyethyl)-AMP => AMP. N6-(1,2-Dicarboxyethyl)-AMP <=> Fumarate + AMP (R01083, EC 4.3.2.2). Catalysed by adenylosuccinate lyase: ECENHK_08770.
3. AMP <=> ADP. ATP + AMP <=> 2 ADP (R00127, EC 2.7.4.3). Catalysed by adenylate kinase: adk (ECENHK_05375).
4. ADP <=> ATP. ATP + NDP <=> ADP + Nucleoside triphosphate (R00331, EC 2.7.4.6). Catalysed by nucleoside-diphosphate kinase: ndk.

Deoxyribonucleotide biosynthesis, ADP/GDP/CDP/UDP => dATP/dGTP/dCTP/dUTP (module M00053, complete in this genome)
1. ADP => dADP. dADP + Thioredoxin disulfide + H2O <=> Thioredoxin + ADP (R02017, EC 1.17.4.1). Catalysed by ribonucleoside-diphosphate reductase alpha chain: ECENHK_15295, ECENHK_17325; ribonucleoside-diphosphate reductase beta chain: nrdB (ECENHK_15300), nrdF (ECENHK_17330).
2. dADP <=> dATP. ATP + dADP <=> ADP + dATP (R01137, EC 2.7.4.6). Catalysed by nucleoside-diphosphate kinase: ndk.
3. New starting compound: GDP => dGDP. dGDP + Thioredoxin disulfide + H2O <=> GDP + Thioredoxin (R02019, EC 1.17.4.1). Catalysed by ribonucleoside-diphosphate reductase alpha chain: ECENHK_15295, ECENHK_17325; ribonucleoside-diphosphate reductase beta chain: nrdB, nrdF.
4. dGDP <=> dGTP. ATP + dGDP <=> ADP + dGTP (R01857, EC 2.7.4.6). Catalysed by nucleoside-diphosphate kinase: ndk.
5. New starting compound: CDP => dCDP. dCDP + Thioredoxin disulfide + H2O <=> Thioredoxin + CDP (R02024, EC 1.17.4.1). Catalysed by ribonucleoside-diphosphate reductase alpha chain: ECENHK_15295, ECENHK_17325; ribonucleoside-diphosphate reductase beta chain: nrdB, nrdF.
6. dCDP => dCTP. ATP + dCDP <=> ADP + dCTP (R02326, EC 2.7.4.6). Catalysed by nucleoside-diphosphate kinase: ndk.
7. New starting compound: UDP => dUDP. dUDP + Thioredoxin disulfide + H2O <=> Thioredoxin + UDP (R02018, EC 1.17.4.1). Catalysed by ribonucleoside-diphosphate reductase alpha chain: ECENHK_15295, ECENHK_17325; ribonucleoside-diphosphate reductase beta chain: nrdB, nrdF.
8. dUDP => dUTP. ATP + dUDP <=> ADP + dUTP (R02331, EC 2.7.4.6). Catalysed by nucleoside-diphosphate kinase: ndk.

Purine degradation, xanthine => urea (module M00546, partly present)
1. Xanthine => Urate. Reaction R02103 or R02107. No gene is listed for this step.
2. Urate => 5-Hydroxyisourate. Urate + NADH + H+ + Oxygen <=> 5-Hydroxyisourate + NAD+ + H2O (R09514, EC 1.14.13.113). Catalysed by FAD-dependent urate hydroxylase: ECENHK_07995.
3. 5-Hydroxyisourate => 5-Hydroxy-2-oxo-4-ureido-2,5-dihydro-1H-imidazole-5-carboxylate. 5-Hydroxyisourate + H2O <=> 5-Hydroxy-2-oxo-4-ureido-2,5-dihydro-1H-imidazole-5-carboxylate (R06601, EC 3.5.2.17). Catalysed by 5-hydroxyisourate hydrolase: ECENHK_00525, ECENHK_08005.
4. 5-Hydroxy-2-oxo-4-ureido-2,5-dihydro-1H-imidazole-5-carboxylate => (S)-Allantoin. 5-Hydroxy-2-oxo-4-ureido-2,5-dihydro-1H-imidazole-5-carboxylate <=> (S)-Allantoin + CO2 (R06604, EC 4.1.1.97). Catalysed by 2-oxo-4-hydroxy-4-carboxy-5-ureidoimidazoline decarboxylase: ECENHK_08000.
5. (S)-Allantoin <=> Allantoate. (S)-Allantoin + H2O <=> Allantoate (R02425, EC 3.5.2.5). Catalysed by allantoinase: ECENHK_08030.
6. Allantoate <=> Urea. Reaction R02422. No gene is listed for this step.

Adenine ribonucleotide degradation, AMP => Urate (module M00958, partly present)
1. AMP => IMP. Reaction R00181. No gene is listed for this step.
2. IMP => Inosine. IMP + H2O <=> Inosine + Orthophosphate (R01126, EC 3.1.3.5, 3.1.3.-). Catalysed by 5'-nucleotidase: ECENHK_06435; 5'/3'-nucleotidase: surE (ECENHK_17700); 5'-nucleotidase / UDP-sugar diphosphatase: ECENHK_05400; GMP/IMP 5'-nucleotidase: ECENHK_20685.
3. From the substrate of step 1: AMP => Adenosine. AMP + H2O <=> Adenosine + Orthophosphate (R00183, EC 3.1.3.5). Catalysed by 5'-nucleotidase: ECENHK_06435; 5'/3'-nucleotidase: surE; 5'-nucleotidase / UDP-sugar diphosphatase: ECENHK_05400.
4. Adenosine => Inosine. Adenosine + H2O <=> Inosine + Ammonia (R01560, EC 3.5.4.4). Catalysed by adenosine deaminase: ECENHK_09700; purine-nucleoside/S-methyl-5'-thioadenosine phosphorylase / adenosine deaminase: ECENHK_16780.
5. Inosine <=> Hypoxanthine. Inosine + Orthophosphate <=> Hypoxanthine + alpha-D-Ribose 1-phosphate (R01863, EC 2.4.2.1). Catalysed by purine-nucleoside phosphorylase: ECENHK_15990; purine-nucleoside phosphorylase: deoD (ECENHK_03345); purine-nucleoside/S-methyl-5'-thioadenosine phosphorylase / adenosine deaminase: ECENHK_16780; purine/pyrimidine-nucleoside phosphorylase: ECENHK_04910.
6. Hypoxanthine => Xanthine. Reaction R01768 or R01769. No gene is listed for this step.
7. Xanthine => Urate. Reaction R02103 or R02107. No gene is listed for this step.

Guanine ribonucleotide degradation, GMP => Urate (module M00959, partly present)
1. GMP => Guanosine. GMP + H2O <=> Guanosine + Orthophosphate (R01227, EC 3.1.3.5, 3.1.3.-). Catalysed by 5'-nucleotidase: ECENHK_06435; 5'/3'-nucleotidase: surE; 5'-nucleotidase / UDP-sugar diphosphatase: ECENHK_05400; GMP/IMP 5'-nucleotidase: ECENHK_20685.
2. Guanosine <=> Guanine. Guanosine + Orthophosphate <=> Guanine + alpha-D-Ribose 1-phosphate (R02147, EC 2.4.2.1). Catalysed by purine-nucleoside phosphorylase: ECENHK_15990; purine-nucleoside phosphorylase: deoD; purine-nucleoside/S-methyl-5'-thioadenosine phosphorylase / adenosine deaminase: ECENHK_16780; purine/pyrimidine-nucleoside phosphorylase: ECENHK_04910.
3. Guanine => Xanthine. Guanine + H2O <=> Xanthine + Ammonia (R01676, EC 3.5.4.3). Catalysed by guanine deaminase: ECENHK_08010.
4. Xanthine => Urate. Reaction R02103 or R02107. No gene is listed for this step.

Further reactions
  D-Ribose 5-phosphate => 5-Phospho-alpha-D-ribose 1-diphosphate. ATP + D-Ribose 5-phosphate <=> AMP + 5-Phospho-alpha-D-ribose 1-diphosphate (R01049, EC 2.7.6.1). Catalysed by ribose-phosphate pyrophosphokinase: ECENHK_13005.
  1-(5'-Phosphoribosyl)-5-amino-4-imidazolecarboxamide <=> 5-Amino-4-imidazolecarboxyamide. 1-(5'-Phosphoribosyl)-5-amino-4-imidazolecarboxamide + Diphosphate <=> 5-Amino-4-imidazolecarboxyamide + 5-Phospho-alpha-D-ribose 1-diphosphate (R04378, EC 2.4.2.7). Catalysed by adenine phosphoribosyltransferase: ECENHK_05350.
  AMP => Adenine. AMP + H2O <=> Adenine + D-Ribose 5-phosphate (R00182, EC 3.2.2.4). Catalysed by AMP nucleosidase: ECENHK_14440; pyrimidine/purine-5'-nucleotide nucleosidase: ECENHK_17875.
  Hypoxanthine => IMP. IMP + Diphosphate <=> Hypoxanthine + 5-Phospho-alpha-D-ribose 1-diphosphate (R01132, EC 2.4.2.8). Catalysed by hypoxanthine phosphoribosyltransferase: ECENHK_04065.
  Adenine <=> Deoxyadenosine. Deoxyadenosine + Orthophosphate <=> Adenine + 2-Deoxy-D-ribose 1-phosphate (R02557, EC 2.4.2.1). Catalysed by purine-nucleoside phosphorylase: ECENHK_15990; purine-nucleoside phosphorylase: deoD.
  dAMP <=> dADP. ATP + dAMP <=> ADP + dADP (R01547, EC 2.7.4.3). Catalysed by adenylate kinase: adk.
  dAMP <=> Deoxyadenosine. dAMP + H2O <=> Deoxyadenosine + Orthophosphate (R02088, EC 3.1.3.5, 3.1.3.89). Catalysed by 5'-nucleotidase: ECENHK_06435; 5'/3'-nucleotidase: surE; 5'-deoxynucleotidase: ECENHK_15495; 5'-nucleotidase / UDP-sugar diphosphatase: ECENHK_05400.
  Deoxyadenosine => Deoxyinosine. Deoxyadenosine + H2O <=> Deoxyinosine + Ammonia (R02556, EC 3.5.4.4). Catalysed by adenosine deaminase: ECENHK_09700.
  Deoxyinosine <=> Hypoxanthine. Deoxyinosine + Orthophosphate <=> Hypoxanthine + 2-Deoxy-D-ribose 1-phosphate (R02748, EC 2.4.2.1). Catalysed by purine-nucleoside phosphorylase: ECENHK_15990; purine-nucleoside phosphorylase: deoD.
  AMP <=> Adenine. AMP + Diphosphate <=> Adenine + 5-Phospho-alpha-D-ribose 1-diphosphate (R00190, EC 2.4.2.7). Catalysed by adenine phosphoribosyltransferase: ECENHK_05350.
  Inosine <=> IMP. ATP + Inosine <=> ADP + IMP (R01131, EC 2.7.1.73). Catalysed by inosine kinase: ECENHK_05385.
  Adenosine <=> Adenine. Adenosine + Orthophosphate <=> Adenine + alpha-D-Ribose 1-phosphate (R01561, EC 2.4.2.1). Catalysed by purine-nucleoside phosphorylase: ECENHK_15990; purine-nucleoside phosphorylase: deoD; purine-nucleoside/S-methyl-5'-thioadenosine phosphorylase / adenosine deaminase: ECENHK_16780; purine/pyrimidine-nucleoside phosphorylase: ECENHK_04910.
  Xanthine => Xanthosine 5'-phosphate. Xanthosine 5'-phosphate + Diphosphate <=> Xanthine + 5-Phospho-alpha-D-ribose 1-diphosphate (R02142, EC 2.4.2.22, 2.4.2.8). Catalysed by hypoxanthine phosphoribosyltransferase: ECENHK_04065; xanthine phosphoribosyltransferase: ECENHK_04610.
  Xanthosine 5'-phosphate => Xanthosine. Xanthosine 5'-phosphate + H2O <=> Xanthosine + Orthophosphate (R02719, EC 3.1.3.5). Catalysed by 5'-nucleotidase: ECENHK_06435; 5'/3'-nucleotidase: surE; 5'-nucleotidase / UDP-sugar diphosphatase: ECENHK_05400.
  Xanthosine <=> Xanthine. Xanthosine + Orthophosphate <=> Xanthine + alpha-D-Ribose 1-phosphate (R02297, EC 2.4.2.1). Catalysed by purine-nucleoside phosphorylase: ECENHK_15990; purine-nucleoside phosphorylase: deoD; purine/pyrimidine-nucleoside phosphorylase: ECENHK_04910.
  (S)-Allantoin <=> (R)(-)-Allantoin (R03925, EC 5.1.99.3). Catalysed by allantoin racemase: ECENHK_08025.
  Urea => HCO3- + Ammonia. Urea + 2 H2O <=> HCO3- + 2 Ammonia (R13420, EC 3.5.1.5). Catalysed by urease subunit alpha: ureC (ECENHK_19055); urease subunit beta: ureB (ECENHK_19050); urease subunit gamma: ureA (ECENHK_19045).
  Oxalureate => Oxamate + Carbamoyl phosphate. Carbamoyl phosphate + Oxamate <=> Orthophosphate + Oxalureate (R02937, EC 2.1.3.5). Catalysed by oxamate carbamoyltransferase: ECENHK_08040.
  Carbamoyl phosphate => HCO3- + Ammonia. ATP + Ammonia + HCO3- <=> ADP + Carbamoyl phosphate + H2O (R00150, EC 2.7.2.2). Catalysed by carbamate kinase: ECENHK_02560, ECENHK_17245.
  Oxamate => Oxalate + Ammonia. Oxamate + H2O <=> Oxalate + Ammonia (R11617, EC 3.5.1.126). Catalysed by oxamate amidohydrolase: ECENHK_08050.
  (S)-Ureidoglycine => Glycine + Oxalureate. (S)-Ureidoglycine + Glyoxylate <=> Glycine + Oxalureate (R10908, EC 2.6.1.112). Catalysed by (S)-ureidoglycine---glyoxylate transaminase: ECENHK_08080.
  P1,P4-Bis(5'-adenosyl)tetraphosphate => ADP. P1,P4-Bis(5'-adenosyl)tetraphosphate + H2O <=> 2 ADP (R00125, EC 3.6.1.41). Catalysed by bis(5'-nucleosyl)-tetraphosphatase (symmetrical): apaH (ECENHK_03615).
  ATP => AMP. ATP + H2O <=> AMP + Diphosphate (R00087, EC 3.6.1.9). Catalysed by nucleoside triphosphate diphosphatase: mazG (ECENHK_17810).
  ATP => 3',5'-Cyclic AMP. ATP <=> 3',5'-Cyclic AMP + Diphosphate (R00089, EC 4.6.1.1). Catalysed by adenylate cyclase, class 1: cyaA (ECENHK_21340).
  3',5'-Cyclic AMP => AMP. 3',5'-Cyclic AMP + H2O <=> AMP (R00191, EC 3.1.4.53). Catalysed by 3',5'-cyclic-AMP phosphodiesterase: ECENHK_18935.
  ATP => dATP. ATP + Formate <=> dATP + CO2 + H2O (R11634, EC 1.1.98.6). Catalysed by ribonucleoside-triphosphate reductase (formate): ECENHK_02470.
  GMP => IMP. IMP + Ammonia + NADP+ <=> GMP + NADPH + H+ (R01134, EC 1.7.1.7). Catalysed by GMP reductase: ECENHK_03915.
  GMP <=> Guanosine. ATP + Guanosine <=> ADP + GMP (R01228, EC 2.7.1.73). Catalysed by inosine kinase: ECENHK_05385.
  Guanine => GMP. GMP + Diphosphate <=> Guanine + 5-Phospho-alpha-D-ribose 1-diphosphate (R01229, EC 2.4.2.22, 2.4.2.8). Catalysed by hypoxanthine phosphoribosyltransferase: ECENHK_04065; xanthine phosphoribosyltransferase: ECENHK_04610.
  dGTP => dGMP. dGTP + H2O <=> dGMP + Diphosphate (R01855, EC 3.6.1.-). Catalysed by XTP/dITP diphosphohydrolase: ECENHK_18600.
  dGMP <=> Deoxyguanosine. dGMP + H2O <=> Deoxyguanosine + Orthophosphate (R01968, EC 3.1.3.5, 3.1.3.89). Catalysed by 5'-nucleotidase: ECENHK_06435; 5'/3'-nucleotidase: surE; 5'-deoxynucleotidase: ECENHK_15495; 5'-nucleotidase / UDP-sugar diphosphatase: ECENHK_05400.
  dGMP <=> dGDP. ATP + dGMP <=> ADP + dGDP (R02090, EC 2.7.4.8). Catalysed by guanylate kinase: gmk.
  N6-Succino-2-amino-2'-deoxyadenylate => dZMP. N6-Succino-2-amino-2'-deoxyadenylate <=> dZMP + Fumarate (R12851, EC 4.3.2.2). Catalysed by adenylosuccinate lyase: ECENHK_08770.
  dZMP => dZDP. dZMP + ATP <=> dZDP + ADP (R12852, EC 2.7.4.8). Catalysed by guanylate kinase: gmk.
  dZDP => dZTP. dZDP + ATP <=> dZTP + ADP (R12853, EC 2.7.4.6). Catalysed by nucleoside-diphosphate kinase: ndk.
  Deoxyguanosine <=> Guanine. Deoxyguanosine + Orthophosphate <=> Guanine + 2-Deoxy-D-ribose 1-phosphate (R01969, EC 2.4.2.1). Catalysed by purine-nucleoside phosphorylase: ECENHK_15990; purine-nucleoside phosphorylase: deoD.
  dGTP => Deoxyguanosine. dGTP + H2O <=> Deoxyguanosine + Triphosphate (R01856, EC 3.1.5.1). Catalysed by dGTPase: ECENHK_04255.
  GTP => GMP. GTP + H2O <=> GMP + Diphosphate (R00426, EC 3.6.1.9). Catalysed by nucleoside triphosphate diphosphatase: mazG.
  GTP => Guanosine 3'-diphosphate 5'-triphosphate. ATP + GTP <=> AMP + Guanosine 3'-diphosphate 5'-triphosphate (R00429, EC 2.7.6.5). Catalysed by GTP pyrophosphokinase: relA (ECENHK_17815); GTP diphosphokinase / guanosine-3',5'-bis(diphosphate) 3'-diphosphatase: ECENHK_00635.
  Guanosine 3'-diphosphate 5'-triphosphate <=> Guanosine 3',5'-bis(diphosphate). Guanosine 3'-diphosphate 5'-triphosphate + H2O <=> Guanosine 3',5'-bis(diphosphate) + Orthophosphate (R03409, EC 3.6.1.11, 3.6.1.40). Catalysed by exopolyphosphatase / guanosine-5'-triphosphate,3'-diphosphate pyrophosphatase: ECENHK_16275, ECENHK_21445.
  Guanosine 3',5'-bis(diphosphate) <=> GDP. Guanosine 3',5'-bis(diphosphate) + H2O <=> GDP + Diphosphate (R00336, EC 3.1.7.2). Catalysed by GTP diphosphokinase / guanosine-3',5'-bis(diphosphate) 3'-diphosphatase: ECENHK_00635.
  GTP => 3',5'-Cyclic GMP. GTP <=> 3',5'-Cyclic GMP + Diphosphate (R00434, EC 4.6.1.1). Catalysed by adenylate cyclase, class 1: cyaA.
  GTP => dGTP. GTP + Formate <=> dGTP + CO2 + H2O (R11633, EC 1.1.98.6). Catalysed by ribonucleoside-triphosphate reductase (formate): ECENHK_02470.
  ITP => IDP. ITP + H2O <=> IDP + Orthophosphate (R00719, EC 3.6.1.73). Catalysed by inosine/xanthosine triphosphatase: ECENHK_03430.
  IDP <=> ITP. ATP + IDP <=> ADP + ITP (R00722, EC 2.7.4.6). Catalysed by nucleoside-diphosphate kinase: ndk.
  ITP => IMP. ITP + H2O <=> IMP + Diphosphate (R00720, EC 3.6.1.66). Catalysed by XTP/dITP diphosphohydrolase: ECENHK_18600; nucleoside triphosphate diphosphatase: mazG.
  ADP-ribose => D-Ribose 5-phosphate. ADP-ribose + H2O <=> AMP + D-Ribose 5-phosphate (R01054, EC 3.6.1.13, 3.6.1.-). Catalysed by ADP-ribose diphosphatase: ECENHK_18945; ADP compounds hydrolase: nudE (ECENHK_20675).
  alpha-D-Ribose 1-phosphate <=> D-Ribose 5-phosphate (R01057, EC 5.4.2.2, 5.4.2.7). Catalysed by phosphoglucomutase: ECENHK_06500; phosphopentomutase: ECENHK_03340.
  XTP => Xanthosine 5'-phosphate. XTP + H2O <=> Xanthosine 5'-phosphate + Diphosphate (R02720, EC 3.6.1.66). Catalysed by XTP/dITP diphosphohydrolase: ECENHK_18600.
  dIDP <=> dITP. ATP + dIDP <=> ADP + dITP (R03530, EC 2.7.4.6). Catalysed by nucleoside-diphosphate kinase: ndk.
  dITP => 2'-Deoxyinosine 5'-phosphate. dITP + H2O <=> 2'-Deoxyinosine 5'-phosphate + Diphosphate (R03531, EC 3.6.1.66). Catalysed by XTP/dITP diphosphohydrolase: ECENHK_18600.
  2',3'-Cyclic AMP => 3'-AMP. 2',3'-Cyclic AMP + H2O <=> 3'-AMP (R03537, EC 3.1.4.16). Catalysed by 2',3'-cyclic-nucleotide 2'-phosphodiesterase / 3'-nucleotidase: cpdB (ECENHK_02255).
  3'-AMP => Adenosine. 3'-AMP + H2O <=> Adenosine + Orthophosphate (R01562, EC 3.1.3.6). Catalysed by 2',3'-cyclic-nucleotide 2'-phosphodiesterase / 3'-nucleotidase: cpdB; 5'/3'-nucleotidase: surE.
  2',3'-Cyclic GMP => Guanosine 3'-phosphate. 2',3'-Cyclic GMP + H2O <=> Guanosine 3'-phosphate (R05135, EC 3.1.4.16). Catalysed by 2',3'-cyclic-nucleotide 2'-phosphodiesterase / 3'-nucleotidase: cpdB.
  Guanosine 3'-phosphate => Guanosine. Guanosine 3'-phosphate + H2O <=> Guanosine + Orthophosphate (R02148, EC 3.1.3.6). Catalysed by 2',3'-cyclic-nucleotide 2'-phosphodiesterase / 3'-nucleotidase: cpdB; 5'/3'-nucleotidase: surE.
  Sulfate => Adenylyl sulfate. ATP + Sulfate <=> Diphosphate + Adenylyl sulfate (R00529, EC 2.7.7.4). Catalysed by sulfate adenylyltransferase subunit 1: cysN (ECENHK_17735); sulfate adenylyltransferase subunit 2: ECENHK_17740.
  Adenylyl sulfate => 3'-Phosphoadenylyl sulfate. ATP + Adenylyl sulfate <=> ADP + 3'-Phosphoadenylyl sulfate (R00509, EC 2.7.1.25). Catalysed by adenylylsulfate kinase: ECENHK_17730.

Compounds on the reference map, across all species
ATP; ADP; CO2; Ammonia; AMP; GDP; Glycine; DNA; GTP; RNA; Glyoxylate; 3'-Phosphoadenylyl sulfate; Adenosine 3',5'-bisphosphate; Sulfate; L-Glutamine; ITP; Urea; IDP; D-Ribose 5-phosphate; 5-Phospho-alpha-D-ribose 1-diphosphate; IMP; dATP; GMP; Adenine; Carbamoyl phosphate; dADP; Oxalate; Adenosine; Adenylyl sulfate; Guanine; Hypoxanthine; dGTP; HCO3-; Inosine; ADP-ribose; Deoxyguanosine; dAMP; dGDP; dGMP; Urate; Xanthine; Guanosine; Allantoate; Deoxyadenosine; 3',5'-Cyclic AMP; (S)-Ureidoglycolate; alpha-D-Ribose 1-phosphate; Xanthosine 5'-phosphate; XTP; Oxalureate; 3',5'-Cyclic GMP; Guanosine 3',5'-bis(diphosphate); P1,P4-Bis(5'-adenosyl)tetraphosphate; P1,P4-Bis(5'-guanosyl) tetraphosphate; dIDP; dITP; 3'-AMP; Oxamate; Xanthosine; (S)-Ureidoglycine; (R)(-)-Allantoin; (S)-Allantoin; 2',3'-Cyclic AMP; N-Formiminoglycine; 5-Phosphoribosylamine; Aminoimidazole ribotide; Adenosine tetraphosphate; Inosine 5'-tetraphosphate; N6-(1,2-Dicarboxyethyl)-AMP; 5'-Phosphoribosylglycinamide; 5-Amino-4-imidazolecarboxyamide; 5'-Phosphoribosyl-N-formylglycinamide; P1,P4-Bis(5'-xanthosyl) tetraphosphate; Guanosine 3'-diphosphate 5'-triphosphate; 2-(Formamido)-N1-(5'-phosphoribosyl)acetamidine; 1-(5'-Phosphoribosyl)-5-amino-4-imidazolecarboxamide; 1-(5'-Phosphoribosyl)-5-formamido-4-imidazolecarboxamide; 1-(5-Phospho-D-ribosyl)-5-amino-4-imidazolecarboxylate; 1-(5'-Phosphoribosyl)-5-amino-4-(N-succinocarboxamide)-imidazole; 5-Aminoimidazole; Deoxyinosine; Urate-3-ribonucleoside; 5-Ureido-4-imidazole carboxylate; 5-Amino-4-imidazole carboxylate; Acetyl adenylate; Guanosine 3'-phosphate; 2',3'-Cyclic GMP; Imidazolone; 2'-Deoxyinosine 5'-phosphate; P1,P3-Bis(5'-adenosyl) triphosphate; 5'-Benzoylphosphoadenosine; 5'-Butyrylphosphoinosine; 5-Hydroxyisourate; 5-Hydroxy-2-oxo-4-ureido-2,5-dihydro-1H-imidazole-5-carboxylate; 5-Carboxyamino-1-(5-phospho-D-ribosyl)imidazole; N6-Succino-2-amino-2'-deoxyadenylate; dZMP; dZDP; dZTP; 8-Hydroxyadenine; 2,8-Dihydroxyadenine

Modules complete in this genome
  De novo purine biosynthesis, PRPP + glutamine => IMP (M00048)
  Adenine ribonucleotide biosynthesis, IMP => ADP,ATP (M00049)
  Guanine ribonucleotide biosynthesis, IMP => GDP,GTP (M00050)
  Deoxyribonucleotide biosynthesis, ADP/GDP/CDP/UDP => dATP/dGTP/dCTP/dUTP (M00053)
  PRPP biosynthesis, ribose-5P => PRPP (M00005)

Related pathways
  Pentose phosphate pathway; Arginine biosynthesis; Alanine, aspartate and glutamate metabolism; Glycine, serine and threonine metabolism; Histidine metabolism; Glyoxylate and dicarboxylate metabolism; Thiamine metabolism; Riboflavin metabolism; Folate biosynthesis
